Valine, leucine and isoleucine degradation in Renibacterium salmoninarum ATCC 33209
Subsystem of EMBL GEMs Renibacterium salmoninarum ATCC 33209, a genome-scale metabolic model of Renibacterium salmoninarum ATCC 33209. It holds 5 reactions and 3 genes.
The model file names no subsystems; reactions are grouped by the subsystem or pathway that their identifiers have in BiGG, VMH, KEGG or MetaCyc, so a group may be only a fragment of its pathway.

1. 3-hydroxyacyl-CoA dehydratase (3-hydroxyisobutyryl-CoA) (mitochondria), EC 4.2.1.17
   H2O + 2-Methylprop-2-enoyl-CoA => (S)-3-Hydroxyisobutyryl-CoA  (cytosol)

2. 2 Methylprop 2 enoyl CoA  2 Methylbut 2 enoyl CoA, EC 4.2.1.17
   H2O + Trans-2-Methylbut-2-enoyl-CoA <=> (S)-3-Hydroxy-2-methylbutyryl-CoA  (cytosol)
   Genes: WP_012246037.1 or WP_080503821.1

3. 3 hydroxyacyl CoA dehydrogenase  2 Methylacetoacetyl CoA, EC 1.1.1.35
   NAD+ + (S)-3-Hydroxy-2-methylbutyryl-CoA <=> H+ + NADH + 2-Methyl-3-acetoacetyl-CoA  (cytosol)

4. 2-Methylacetyl-CoA thiolase, EC 2.3.1.9
   CoA + 2-Methyl-3-acetoacetyl-CoA => Acetyl-CoA + Propanoyl-CoA  (cytosol)
   Genes: WP_041684688.1

5. 2-oxoisovalerate dehydrogenase (acylating; 3-methyl-2-oxopentanoate), EC 1.2.1.25
   (S)-3-Methyl-2-oxopentanoate + CoA + NAD+ => CO2 + NADH + 2-Methylbutanoyl-CoA  (cytosol)

Genes: WP_012246037.1, WP_080503821.1, WP_041684688.1